Fatty acid biosynthesis in Flaviaestuariibacter flavus

Class: Lipid metabolism. Proteins placed by automatic annotation (unreviewed entries).

Member: beta-ketoacyl-[acyl-carrier-protein] synthase III (EC 2.3.1.180). Genes: fabH (EPD60_13385, A0A4R1B5J7)
  malonyl-[ACP] + acetyl-CoA + H(+) = 3-oxobutanoyl-[ACP] + CO2 + CoA [RHEA:12080]
Member: beta-ketoacyl-[acyl-carrier-protein] synthase I (EC 2.3.1.41); beta-ketoacyl-[acyl-carrier-protein] synthase II (EC 2.3.1.179). Genes: fabF (EPD60_12735, A0A4R1B7V8)
  a fatty acyl-[ACP] + malonyl-[ACP] + H(+) = a 3-oxoacyl-[ACP] + holo-[ACP] + CO2 [RHEA:22836]
  (9Z)-hexadecenoyl-[ACP] + malonyl-[ACP] + H(+) = 3-oxo-(11Z)-octadecenoyl-[ACP] + holo-[ACP] + CO2 [RHEA:55040]
Other members. Genes: accB (EPD60_15150, A0A4R1B8N7), acpP (EPD60_12730, A0A4V2NVF1)
